# Cysteine and methionine metabolism - Paenibacillus glucanolyticus
KEGG pathway pglu00270
Organism: Paenibacillus glucanolyticus (Prokaryotes > Bacteria > Bacilli > Paenibacillus)
The steps and any description are KEGG's general ones. This genome's genes are matched to them by orthology.
Only part of this genome's gene assignments is listed here.
Class: Metabolism > Amino acid metabolism

Cysteine and methionine are sulfur-containing amino acids. Cysteine is synthesized from serine through different pathways in different organism groups. In bacteria and plants, cysteine is converted from serine (via acetylserine) by transfer of hydrogen sulfide. In animals, methionine-derived homocysteine is used as sulfur source and its condensation product with serine (cystathionine) is converted to cysteine. Cysteine is metabolized to pyruvate in multiple routes. Methionine is an essential amino acid, which animals cannot synthesize. In bacteria and plants, methionine is synthesized from aspartate. S-Adenosylmethionine (SAM), synthesized from methionine and ATP, is a methyl group donor in many important transfer reactions including DNA methylation for regulation of gene expression. SAM may also be used to regenerate methionine in the methionine salvage pathway.

Methionine salvage pathway (module M00034, complete in this genome):
Step 1: L-Methionine => S-Adenosyl-L-methionine. Reaction R00177.
Step 2: S-Adenosyl-L-methionine => S-Adenosylmethioninamine. Reaction R00178.
Step 3: S-Adenosylmethioninamine => 5'-Methylthioadenosine. Reaction R01920.
Step 4: 5'-Methylthioadenosine => 5-Methylthio-D-ribose. 5'-Methylthioadenosine + H2O <=> Adenine + 5-Methylthio-D-ribose (R01401, EC 3.2.2.9). Catalysed by adenosylhomocysteine nucleosidase: A3958_18215.
Step 5: 5-Methylthio-D-ribose => S-Methyl-5-thio-D-ribose 1-phosphate. ATP + 5-Methylthio-D-ribose <=> ADP + S-Methyl-5-thio-D-ribose 1-phosphate (R04143, EC 2.7.1.100). Catalysed by 5-methylthioribose kinase: mtnK (A3958_02550).
Step 6: S-Methyl-5-thio-D-ribose 1-phosphate <=> S-Methyl-5-thio-D-ribulose 1-phosphate (R04420, EC 5.3.1.23). Catalysed by methylthioribose-1-phosphate isomerase: mtnA (A3958_02555).
Step 7: S-Methyl-5-thio-D-ribulose 1-phosphate => 2,3-Diketo-5-methylthiopentyl-1-phosphate. S-Methyl-5-thio-D-ribulose 1-phosphate <=> 2,3-Diketo-5-methylthiopentyl-1-phosphate + H2O (R07392, EC 4.2.1.109). Catalysed by methylthioribulose-1-phosphate dehydratase: A3958_19890.
Step 8: 2,3-Diketo-5-methylthiopentyl-1-phosphate <=> 2-Hydroxy-3-keto-5-methylthiopentenyl-1-phosphate (R07393, EC 5.3.2.5). Catalysed by 2,3-diketo-5-methylthiopentyl-1-phosphate enolase: mtnW (A3958_19900).
Step 9: 2-Hydroxy-3-keto-5-methylthiopentenyl-1-phosphate => 1,2-Dihydroxy-5-(methylthio)pent-1-en-3-one. 2-Hydroxy-3-keto-5-methylthiopentenyl-1-phosphate + H2O <=> 1,2-Dihydroxy-5-(methylthio)pent-1-en-3-one + Orthophosphate (R07394, EC 3.1.3.87). Catalysed by 2-hydroxy-3-keto-5-methylthiopentenyl-1-phosphate phosphatase: mtnX (A3958_19895).
Step 10: 1,2-Dihydroxy-5-(methylthio)pent-1-en-3-one => 4-Methylthio-2-oxobutanoic acid. Reaction R07364.
Step 11: 4-Methylthio-2-oxobutanoic acid <=> L-Methionine. L-Glutamine + 4-Methylthio-2-oxobutanoic acid <=> 2-Oxoglutaramate + L-Methionine (R12507, EC 2.6.1.117). Catalysed by L-glutamine---4-(methylsulfanyl)-2-oxobutanoate aminotransferase: A3958_19920.

Further reactions:
  L-Aspartate => 4-Phospho-L-aspartate. ATP + L-Aspartate <=> ADP + 4-Phospho-L-aspartate (R00480, EC 2.7.2.4). Catalysed by aspartate kinase: A3958_19055.
  L-Aspartate 4-semialdehyde <=> L-Homoserine. L-Homoserine + NAD+ <=> L-Aspartate 4-semialdehyde + NADH + H+ (R01773, EC 1.1.1.3). Catalysed by homoserine dehydrogenase: A3958_16285.
  L-Aspartate 4-semialdehyde <=> L-Homoserine. L-Homoserine + NADP+ <=> L-Aspartate 4-semialdehyde + NADPH + H+ (R01775, EC 1.1.1.3). Catalysed by homoserine dehydrogenase: A3958_16285.
  L-Cystathionine => L-Homocysteine. L-Cystathionine + H2O <=> L-Homocysteine + Ammonia + Pyruvate (R01286, EC 4.4.1.13). Catalysed by cysteine-S-conjugate beta-lyase: A3958_03140.
  S-Adenosyl-L-homocysteine => S-Ribosyl-L-homocysteine. S-Adenosyl-L-homocysteine + H2O <=> S-Ribosyl-L-homocysteine + Adenine (R00194, EC 3.2.2.9). Catalysed by adenosylhomocysteine nucleosidase: A3958_18215.
  L-Cysteine <=> Pyruvate. L-Cysteine + H2O <=> Hydrogen sulfide + Pyruvate + Ammonia (R00782, EC 4.4.1.13). Catalysed by cysteine-S-conjugate beta-lyase: A3958_03140.
  L-Cysteine <=> D-Cysteine (R00903, EC 5.1.1.10). Catalysed by amino-acid racemase: A3958_04145.
  L-Cystine => Thiocysteine. L-Cystine + H2O <=> Pyruvate + Ammonia + Thiocysteine (R02408, EC 4.4.1.13). Catalysed by cysteine-S-conjugate beta-lyase: A3958_03140.

Modules complete in this genome:
  Methionine salvage pathway (M00034)
